Citric Acid Cycle in Niastella vici DJ57
Subsystem of EMBL GEMs Niastella vici DJ57, a genome-scale metabolic model of Niastella vici DJ57. It holds 9 reactions and 10 genes.
The model file names no subsystems; reactions are grouped by the subsystem or pathway that their identifiers have in BiGG, VMH, KEGG or MetaCyc, so a group may be only a fragment of its pathway.

1. Aconitase (ACONT), EC 4.2.1.3
   Citrate <=> Isocitrate  (cytosol)
   Genes: WP_081147876.1 or WP_081147885.1

2. Aconitase (half-reaction B, Isocitrate hydro-lyase) (ACONTb), EC 4.2.1.3
   Cis-Aconitate + H2O <=> Isocitrate  (cytosol)
   Genes: WP_081147885.1

3. Isocitrate dehydrogenase (NADP) (ICDHyr), EC 1.1.1.42
   Isocitrate + Nicotinamide adenine dinucleotide phosphate <=> 2-Oxoglutarate + CO2 + Nicotinamide adenine dinucleotide phosphate - reduced  (cytosol)
   Genes: WP_081147998.1

4. 2 oxoglutarate decarboxylase (OXGDC), EC 4.1.1.71
   2-Oxoglutarate + H+ => CO2 + Succinic semialdehyde  (cytosol)
   Genes: WP_081149596.1

5. Aconitase (half-reaction A, Citrate hydro-lyase) (ACONTa), EC 4.2.1.3
   Citrate <=> Cis-Aconitate + H2O  (cytosol)
   Genes: WP_081147885.1

6. Oxoglutarate dehydrogenase (dihydrolipoamide S-succinyltransferase) (AKGDb), EC 2.3.1.61
   Coenzyme A + S Succinyldihydrolipoamide => Succinyl-CoA + Dihydrolipoamide  (cytosol)
   Genes: WP_081149599.1

7. Succinyl-CoA synthetase (ADP-forming) (SUCOAS), EC 6.2.1.5
   ATP + Coenzyme A + Succinate <=> ADP + Phosphate + Succinyl-CoA  (cytosol)
   Genes: WP_081147738.1 and WP_081149261.1

8. Fumarase (FUM), EC 4.2.1.2
   Fumarate + H2O <=> L-Malate  (cytosol)
   Genes: WP_081146694.1

9. Malate dehydrogenase (MDH), EC 1.1.1.37
   L-Malate + Nicotinamide adenine dinucleotide <=> H+ + Nicotinamide adenine dinucleotide - reduced + Oxaloacetate  (cytosol)
   Genes: WP_081149626.1 or WP_081154931.1

Genes: WP_081147876.1, WP_081147885.1, WP_081149599.1, WP_081146694.1, WP_081147998.1, WP_081149626.1, WP_081154931.1, WP_081149596.1, WP_081147738.1, WP_081149261.1